Pathway: Folate biosynthesis - Streptomyces phytohabitans
KEGG pathway spih00790
Organism: Streptomyces phytohabitans (Prokaryotes > Bacteria > Actinomycetota > Streptomyces)
The steps and any description are KEGG's general ones. This genome's genes are matched to them by orthology.
Only part of this genome's gene assignments is listed here.
Class: Metabolism > Metabolism of cofactors and vitamins

[Tetrahydrofolate biosynthesis, GTP => THF (module M00126, partly present)]
1) GTP => Formamidopyrimidine nucleoside triphosphate. GTP + H2O <=> Formamidopyrimidine nucleoside triphosphate (R00428, EC 3.5.4.16). Catalysed by GTP cyclohydrolase IA: folE (ABXR15_11110).
2) Formamidopyrimidine nucleoside triphosphate => 2,5-Diaminopyrimidine nucleoside triphosphate. Formamidopyrimidine nucleoside triphosphate + H2O <=> 2,5-Diaminopyrimidine nucleoside triphosphate + Formate (R05046, EC 3.5.4.16). Catalysed by GTP cyclohydrolase IA: folE.
3) 2,5-Diaminopyrimidine nucleoside triphosphate <=> 2,5-Diamino-6-(5'-triphosphoryl-3',4'-trihydroxy-2'-oxopentyl)-amino-4-oxopyrimidine (R05048, EC 3.5.4.16). Catalysed by GTP cyclohydrolase IA: folE.
4) 2,5-Diamino-6-(5'-triphosphoryl-3',4'-trihydroxy-2'-oxopentyl)-amino-4-oxopyrimidine => 7,8-Dihydroneopterin 3'-triphosphate. 7,8-Dihydroneopterin 3'-triphosphate + H2O <=> 2,5-Diamino-6-(5'-triphosphoryl-3',4'-trihydroxy-2'-oxopentyl)-amino-4-oxopyrimidine (R04639, EC 3.5.4.16). Catalysed by GTP cyclohydrolase IA: folE.
5) 7,8-Dihydroneopterin 3'-triphosphate => Dihydroneopterin phosphate. Reaction R04638.
6) Dihydroneopterin phosphate => 7,8-Dihydroneopterin. Reaction R04621.
  Alternative to steps 5-6: 7,8-Dihydroneopterin 3'-triphosphate => 7,8-Dihydroneopterin. 7,8-Dihydroneopterin 3'-triphosphate + 3 H2O <=> 7,8-Dihydroneopterin + 3 Orthophosphate (R04620, EC 3.1.3.1). Catalysed by alkaline phosphatase D: ABXR15_20795, ABXR15_26555.
7) 7,8-Dihydroneopterin => 6-(Hydroxymethyl)-7,8-dihydropterin. 7,8-Dihydroneopterin <=> Glycolaldehyde + 6-(Hydroxymethyl)-7,8-dihydropterin (R03504, EC 4.1.2.25). Catalysed by 7,8-dihydroneopterin aldolase/epimerase/oxygenase: folB (ABXR15_10970).
8) 6-(Hydroxymethyl)-7,8-dihydropterin => 6-Hydroxymethyl-7,8-dihydropterin diphosphate. ATP + 6-(Hydroxymethyl)-7,8-dihydropterin <=> AMP + 6-Hydroxymethyl-7,8-dihydropterin diphosphate (R03503, EC 2.7.6.3). Catalysed by 2-amino-4-hydroxy-6-hydroxymethyldihydropteridine diphosphokinase: folK (ABXR15_10965).
9) From the product of step 7: 6-(Hydroxymethyl)-7,8-dihydropterin => Dihydropteroate. 6-(Hydroxymethyl)-7,8-dihydropterin + 4-Aminobenzoate <=> Dihydropteroate + H2O (R03066, EC 2.5.1.15). Catalysed by dihydropteroate synthase: folP (ABXR15_10975).
10) From the product of step 8: 6-Hydroxymethyl-7,8-dihydropterin diphosphate => Dihydropteroate. 6-Hydroxymethyl-7,8-dihydropterin diphosphate + 4-Aminobenzoate <=> Diphosphate + Dihydropteroate (R03067, EC 2.5.1.15). Catalysed by dihydropteroate synthase: folP.
11) Dihydropteroate => Dihydrofolate. Reaction R02237.
12) Dihydrofolate <=> Tetrahydrofolate. Reaction R00936 or R00939.

[Further reactions]
  GTP => (8S)-3',8-Cyclo-7,8-dihydroguanosine 5'-triphosphate. GTP + S-Adenosyl-L-methionine + Reduced acceptor <=> (8S)-3',8-Cyclo-7,8-dihydroguanosine 5'-triphosphate + 5'-Deoxyadenosine + L-Methionine + Acceptor (R09394, EC 4.1.99.22). Catalysed by GTP 3',8-cyclase: moaA (ABXR15_23090).
  7,8-Dihydroneopterin => 7,8-Dihydroxanthopterin. 7,8-Dihydroneopterin + Oxygen <=> 7,8-Dihydroxanthopterin + Formate + Glycolaldehyde (R11037, EC 1.13.11.81). Catalysed by 7,8-dihydroneopterin aldolase/epimerase/oxygenase: folB.
  7,8-Dihydroneopterin <=> 7,8-Dihydromonapterin (R11073, EC 5.1.99.8). Catalysed by 7,8-dihydroneopterin aldolase/epimerase/oxygenase: folB.
